Pathway: Selenocompound metabolism - Helicovermis profundi
KEGG pathway hprf00450
Organism: Helicovermis profundi (Prokaryotes > Bacteria > Clostridia > Helicovermis)
Derived from the reference map by orthology, which does not show that the pathway is active here.
Class: Metabolism > Metabolism of other amino acids

[Reactions]
- Hydrogen selenide => Selenophosphoric acid. ATP + Hydrogen selenide + H2O <=> AMP + Selenophosphoric acid + Orthophosphate (R03595, EC 2.7.9.3). Catalysed by selenide, water dikinase: selD (HLPR_22360).
- L-Seryl-tRNA(Sec) + Selenophosphoric acid => L-Selenocysteinyl-tRNA(Sec). L-Seryl-tRNA(Sec) + Selenophosphoric acid <=> L-Selenocysteinyl-tRNA(Sec) + Orthophosphate (R08219, EC 2.9.1.1). Catalysed by L-seryl-tRNA(Ser) seleniumtransferase: selA (HLPR_22340).
- L-Selenocystathionine => Selenohomocysteine. L-Selenocystathionine + H2O <=> Selenohomocysteine + Ammonia + Pyruvate (R04941, EC 4.4.1.13). Catalysed by cysteine-S-conjugate beta-lyase: HLPR_18760.
- Selenohomocysteine => L-Selenomethionine. Selenohomocysteine + 5-Methyltetrahydropteroyltri-L-glutamate <=> L-Selenomethionine + Tetrahydropteroyltri-L-glutamate (R09365, EC 2.1.1.13). Catalysed by 5-methyltetrahydrofolate--homocysteine methyltransferase: HLPR_19700.
- L-Selenomethionine => Methaneselenol. L-Selenomethionine + H2O <=> Methaneselenol + Ammonia + 2-Oxobutanoate (R04770, EC 4.4.1.11). Catalysed by methionine-gamma-lyase: megL (HLPR_14740).
- L-Selenomethionine => Selenomethionyl-tRNA(Met). ATP + L-Selenomethionine + tRNA(Met) <=> AMP + Diphosphate + Selenomethionyl-tRNA(Met) (R04773, EC 6.1.1.10). Catalysed by methionyl-tRNA synthetase: metG (HLPR_00290), HLPR_10300.
- Selenite => Hydrogen selenide. Hydrogen selenide + 3 NADP+ + 3 H2O <=> Selenite + 3 NADPH + 5 H+ (R03596, EC 1.8.1.9). Catalysed by thioredoxin reductase (NADPH): HLPR_08400, trxB (HLPR_10520).
- Methylselenic acid => Methaneselenol. 2 NADPH + 2 H+ + Methylselenic acid <=> 2 NADP+ + 2 H2O + Methaneselenol (R09372, EC 1.8.1.9). Catalysed by thioredoxin reductase (NADPH): HLPR_08400, trxB.
